L-threonine biosynthesis in Paenibacillus polysaccharolyticus

Class: Amino-acid biosynthesis. Proteins placed by automatic annotation (unreviewed entries).

Sub-pathway: L-threonine from L-aspartate
Step 1 of 5: aspartate kinase (EC 2.7.2.4). Genes: SAMN05720606_112128 (A0A1G5JY05), SAMN05720606_11725 (A0A1G5KV60)
  L-aspartate + ATP = 4-phospho-L-aspartate + ADP [RHEA:23776]
Step 3 of 5: homoserine dehydrogenase (EC 1.1.1.3). Genes: SAMN05720606_1077 (A0A1G5HHD8)
  L-homoserine + NADP(+) = L-aspartate 4-semialdehyde + NADPH + H(+) [RHEA:15761]
Step 4 of 5: homoserine kinase (EC 2.7.1.39). Genes: thrB (SAMN05720606_1075, A0A1G5HH25)
  L-homoserine + ATP = O-phospho-L-homoserine + ADP + H(+) [RHEA:13985]
Step 5 of 5: threonine synthase (EC 4.2.3.1). Genes: SAMN05720606_1076 (A0A1G5HJF8)
  O-phospho-L-homoserine + H2O = L-threonine + phosphate [RHEA:10840]
